A KEGG organism pathway
Organism: Bradyrhizobium vignae (Prokaryotes > Bacteria > Alphaproteobacteria > Bradyrhizobium)
Derived from the reference map by orthology, which does not show that the pathway is active here.

## Reaction sequence 1
Step 1: Phosphoenolpyruvate + D-Erythrose 4-phosphate => 2-Dehydro-3-deoxy-D-arabino-heptonate 7-phosphate. Phosphoenolpyruvate + D-Erythrose 4-phosphate + H2O <=> 2-Dehydro-3-deoxy-D-arabino-heptonate 7-phosphate + Orthophosphate (R01826, EC 2.5.1.54). Catalysed by 3-deoxy-7-phosphoheptulonate synthase: aroG (BRAD3257_4639), aroH (BRAD3257_5264).
Step 2: 2-Dehydro-3-deoxy-D-arabino-heptonate 7-phosphate => 3-Dehydroquinate. 2-Dehydro-3-deoxy-D-arabino-heptonate 7-phosphate <=> 3-Dehydroquinate + Orthophosphate (R03083, EC 4.2.3.4). Catalysed by 3-dehydroquinate synthase: aroB (BRAD3257_0580).
Step 3: 3-Dehydroquinate <=> 3-Dehydroshikimate. 3-Dehydroquinate <=> 3-Dehydroshikimate + H2O (R03084, EC 4.2.1.10). Catalysed by 3-dehydroquinate dehydratase II: aroQ (BRAD3257_0818), aroQ (BRAD3257_4740), aroQ (BRAD3257_6019).
Step 4: 3-Dehydroshikimate <=> Shikimate. Shikimate + NADP+ <=> 3-Dehydroshikimate + NADPH + H+ (R02413, EC 1.1.1.25). Catalysed by shikimate dehydrogenase: aroE (BRAD3257_1243), aroE (BRAD3257_6025).
Step 5: Shikimate => Shikimate 3-phosphate. ATP + Shikimate <=> ADP + Shikimate 3-phosphate (R02412, EC 2.7.1.71). Catalysed by shikimate kinase: aroK (BRAD3257_0579).
Step 6: Shikimate 3-phosphate <=> 5-O-(1-Carboxyvinyl)-3-phosphoshikimate. Phosphoenolpyruvate + Shikimate 3-phosphate <=> Orthophosphate + 5-O-(1-Carboxyvinyl)-3-phosphoshikimate (R03460, EC 2.5.1.19). Catalysed by 3-phosphoshikimate 1-carboxyvinyltransferase: aroA (BRAD3257_0093).
Step 7: 5-O-(1-Carboxyvinyl)-3-phosphoshikimate => Chorismate. 5-O-(1-Carboxyvinyl)-3-phosphoshikimate <=> Chorismate + Orthophosphate (R01714, EC 4.2.3.5). Catalysed by chorismate synthase: aroC (BRAD3257_6389).

## Reaction sequence 2
Step 1: Chorismate => Anthranilate. Chorismate + Ammonia <=> Anthranilate + Pyruvate + H2O (R00985, EC 4.1.3.27). Catalysed by anthranilate synthase: trpE(G (BRAD3257_6563). Alternatively: Chorismate + L-Glutamine <=> Anthranilate + Pyruvate + L-Glutamate (R00986, EC 4.1.3.27). Catalysed by anthranilate synthase: trpE(G.
Step 2: Anthranilate <=> N-(5-Phospho-D-ribosyl)anthranilate. N-(5-Phospho-D-ribosyl)anthranilate + Diphosphate <=> Anthranilate + 5-Phospho-alpha-D-ribose 1-diphosphate (R01073, EC 2.4.2.18). Catalysed by anthranilate phosphoribosyltransferase: trpD (BRAD3257_7109), trpD (BRAD3257_4235).
Step 3: N-(5-Phospho-D-ribosyl)anthranilate <=> 1-(2-Carboxyphenylamino)-1-deoxy-D-ribulose 5-phosphate (R03509, EC 5.3.1.24). Catalysed by phosphoribosylanthranilate isomerase: trpF (BRAD3257_0087), BRAD3257_4211.
Step 4: 1-(2-Carboxyphenylamino)-1-deoxy-D-ribulose 5-phosphate <=> Indoleglycerol phosphate. 1-(2-Carboxyphenylamino)-1-deoxy-D-ribulose 5-phosphate <=> Indoleglycerol phosphate + CO2 + H2O (R03508, EC 4.1.1.48). Catalysed by indole-3-glycerol phosphate synthase: trpC (BRAD3257_4234).
Step 5: Indoleglycerol phosphate <=> L-Tryptophan. L-Serine + Indoleglycerol phosphate <=> L-Tryptophan + D-Glyceraldehyde 3-phosphate + H2O (R02722, EC 4.2.1.20). Catalysed by tryptophan synthase alpha chain: trpA (BRAD3257_0085); tryptophan synthase beta chain: trpB (BRAD3257_0086).

## Further reactions
* Prephenate => Phenylpyruvate. Prephenate <=> Phenylpyruvate + H2O + CO2 (R01373, EC 4.2.1.51, 4.2.1.91). Catalysed by cyclohexadienyl dehydratase: pheC (BRAD3257_4452); prephenate dehydratase: BRAD3257_8225.
* Phenylpyruvate <=> L-Phenylalanine. L-Phenylalanine + 2-Oxoglutarate <=> Phenylpyruvate + L-Glutamate (R00694, EC 2.6.1.1, 2.6.1.9). Catalysed by aspartate aminotransferase: aatA (BRAD3257_1237); histidinol-phosphate aminotransferase: hisC (BRAD3257_0911).
* Prephenate <=> 3-(4-Hydroxyphenyl)pyruvate. Prephenate + NAD+ <=> 3-(4-Hydroxyphenyl)pyruvate + CO2 + NADH + H+ (R01728, EC 1.3.1.12). Catalysed by cyclohexadieny/prephenate dehydrogenase: tyrC (BRAD3257_0910).
* 3-(4-Hydroxyphenyl)pyruvate <=> L-Tyrosine. L-Tyrosine + 2-Oxoglutarate <=> 3-(4-Hydroxyphenyl)pyruvate + L-Glutamate (R00734, EC 2.6.1.1, 2.6.1.9). Catalysed by aspartate aminotransferase: aatA; histidinol-phosphate aminotransferase: hisC.
* L-Arogenate => L-Tyrosine. L-Arogenate + NAD+ <=> L-Tyrosine + CO2 + NADH + H+ (R00732, EC 1.3.1.43). Catalysed by cyclohexadieny/prephenate dehydrogenase: tyrC.
* L-Arogenate => L-Phenylalanine. L-Arogenate <=> L-Phenylalanine + H2O + CO2 (R00691, EC 4.2.1.51, 4.2.1.91). Catalysed by cyclohexadienyl dehydratase: pheC; prephenate dehydratase: BRAD3257_8225.
* 3-Dehydroshikimate => 3,4-Dihydroxybenzoate. 3-Dehydroshikimate <=> 3,4-Dihydroxybenzoate + H2O (R01627, EC 4.2.1.118). Catalysed by 3-dehydroshikimate dehydratase: BRAD3257_8672.
* Shikimate <=> 3-Dehydroshikimate. Shikimate + NAD+ <=> 3-Dehydroshikimate + NADH + H+ (R06847, EC 1.1.1.24). Catalysed by quinate/shikimate dehydrogenase (NAD+): aroE (BRAD3257_8666), aroE (BRAD3257_6024).
* Indoleglycerol phosphate <=> Indole. Indoleglycerol phosphate <=> Indole + D-Glyceraldehyde 3-phosphate (R02340, EC 4.2.1.20). Catalysed by tryptophan synthase alpha chain: trpA; tryptophan synthase beta chain: trpB.
* Indole => L-Tryptophan. L-Serine + Indole <=> L-Tryptophan + H2O (R00674, EC 4.2.1.20). Catalysed by tryptophan synthase alpha chain: trpA; tryptophan synthase beta chain: trpB.
* Quinate <=> 3-Dehydroquinate. Quinate + NAD+ <=> 3-Dehydroquinate + NADH + H+ (R01872, EC 1.1.1.24). Catalysed by quinate/shikimate dehydrogenase (NAD+): aroE.

Name of this pathway: Phenylalanine, tyrosine and tryptophan biosynthesis - Bradyrhizobium vignae
KEGG pathway bvz00400
Class: Metabolism > Amino acid metabolism

## Modules complete in this genome
* Shikimate pathway, phosphoenolpyruvate + erythrose-4P => chorismate (M00022)
* Tryptophan biosynthesis, chorismate => tryptophan (M00023)
